Organism: Zea mays
Source: MaizeCyc Gramene table (computationally predicted pathway/genome database)

Steps:
1. L-aspartate + 2-oxoglutarate <=> oxaloacetate + L-glutamate (EC 2.6.1.1)
   enzyme: Tyrosine transaminase, encoded by GBWI-51697, GBWI-75644
   enzyme: Aspartate transaminase, encoded by GBWI-66904, GBWI-68606, GBWI-76209
2. oxaloacetate + NADH + H+ <=> (S)-malate + NAD+ (EC 1.1.1.37)
   enzyme: Malate dehydrogenase, encoded by GBWI-60550, GBWI-58343, GBWI-70258, GBWI-74460, GBWI-85968, GBWI-78096, GBWI-61799, GBWI-86354
   enzyme: L-lactate dehydrogenase, encoded by GBWI-64126, GBWI-87607, GBWI-76711

Genes (16): GBWI-51697, GBWI-66904, GBWI-68606, GBWI-76209, GBWI-75644, GBWI-60550, GBWI-58343, GBWI-70258, GBWI-64126, GBWI-74460, GBWI-85968, GBWI-87607, GBWI-76711, GBWI-78096, GBWI-61799, GBWI-86354

Pathway name: aspartate degradation II

Identifier: MALATE-ASPARTATE-SHUTTLE-PWY
Pathway class: Generation of Precursor Metabolites and Energy
Evidence in the reference record: computational

Summary (from the reference record of this pathway):
In this eukaryotic route of aspartate degradation, aspartate is converted to malate as part of the reversible malate-aspartate shuttle. This pathway spans the mitochondrial and cytoplasmic spaces, transferring reducing equivalents across the mitochondrial membrane. It is one of several shuttle mechanisms used to transfer electrons from cytosolic NADH produced by glycolysis into the mitochondrion, because NADH itself cannot cross the inner mitochondrial membrane. Inside the mitochondrion, NADH can be oxidized by the electron transport chain to produce ATP.

In the cytosolic reactions of this shuttle shown here, oxaloacetate produced by transamination of aspartate is reduced to malate by electrons from NADH. Malate is transported into the mitochondrial matrix via the malate-α-ketoglutarate carrier. There, malate is oxidized by NAD+ back to oxaloacetate, forming NADH. Mitochondrial oxaloacetate (which also does not readily cross the inner mitochondrial membrane) is transaminated to aspartate, which can be transported back to the cytosol via the glutamate-aspartate carrier. In the cytosol, oxaloacetate is regenerated by transamination of aspartate. Because this shuttle is reversible, electrons from NADH are brought into the mitochondrion when the NADH/NAD+ ratio is higher in the cytosol than in the mitochondrial matrix. The malate-aspartate shuttle yields approximately 3 molecules of ATP per molecule of cytosolic NADH [Voet04].

In mammals, this shuttle is found in liver, heart and kidney. The malate-aspartate shuttle may be present in fungi [PMID 14622413]. In plants, however, a malate/oxaloacetate shuttle has been described [PMID 14671011].

In another route of aspartate degradation in eukaryotes and prokaryotes, aspartate is converted to the corresponding keto acid, oxaloacetate (a TCA cycle I (prokaryotic) intermediate), by the transamination reaction shown here (see pathway L-aspartate degradation I). This reversible reaction also biosynthesizes aspartate (see pathway L-aspartate biosynthesis). In addition, aspartate is a precursor for many other compounds including lysine, threonine, methionine and NAD+ (see aspartate superpathway and pathway L-aspartate biosynthesis). In mammals and most land vertebrates, aspartate can also be degraded by entering the urea cycle at the point of citrulline, and is ultimately converted to fumarate (see pathway urea cycle). In prokaryotes, aspartate can be degraded to fumarate by aspartate ammonia-lyase (see pathway L-glutamate degradation II).
